TRNA-queuosine biosynthesis in Riemerella anatipestifer ATCC 11845 = DSM 15868

Class: tRNA modification. Proteins placed by automatic annotation (unreviewed entries).

Member: tRNA-guanosine(34) preQ1 transglycosylase (EC 2.4.2.29). Genes: tgt (RA0C_1495, H8MBS4)
  7-aminomethyl-7-carbaguanine + guanosine(34) in tRNA = 7-aminomethyl-7-carbaguanosine(34) in tRNA + guanine [RHEA:24104]
Member: S-adenosylmethionine:tRNA ribosyltransferase-isomerase (EC 2.4.99.17). Genes: queA (RA0C_0676, E4T9E1)
  7-aminomethyl-7-carbaguanosine(34) in tRNA + S-adenosyl-L-methionine = epoxyqueuosine(34) in tRNA + adenine + L-methionine + 2 H(+) [RHEA:32155]
